One subsystem of EMBL GEMs Caldalkalibacillus thermarum TA2 A1, a genome-scale metabolic model of Caldalkalibacillus thermarum TA2 A1: 5 reactions and 9 genes.
The model file names no subsystems; reactions are grouped by the subsystem or pathway that their identifiers have in BiGG, VMH, KEGG or MetaCyc, so a group may be only a fragment of its pathway.

- Acetate + ATP <=> Acetyl phosphate + ADP in the cytosol. Acetate kinase (EC 2.7.2.15), encoded by WP_007504193.1.
- Acetate + ATP + CoA => Acetyl-CoA + AMP + Diphosphate in the cytosol. Acetyl-CoA synthetase (EC 6.2.1.1), encoded by WP_007502608.1 or WP_007506198.1 or (WP_007503786.1 and WP_007506198.1).
- ATP [cytosol] + H2O [cytosol] + Sodium [cytosol] => ADP [cytosol] + H+ [cytosol] + Phosphate [cytosol] + Sodium [extracellular space]. Sodium transport out via ABC system (EC 3.6.3.15, 3.6.3.7), encoded by WP_007504352.1 and WP_007504353.1.
- Acetaldehyde + H+ + NADH => Ethanol + NAD+ in the cytosol. Alcohol dehydrogenase  reverse rxn  acetaldehyde   ethanol (EC 1.1.1.71), encoded by WP_007504999.1 or WP_007505084.1.
- Ethanol + NAD+ <=> Acetaldehyde + H+ + NADH in the cytosol. Alcohol dehydrogenase (ethanol) (EC 1.1.1.71), encoded by WP_007504683.1 or WP_007505084.1.

Subsystem: Pyruvate metabolism